EMBL GEMs Bacillus oceanisediminis 2691: Glycine, serine and threonine metabolism
Organism: Bacillus oceanisediminis 2691
3 reactions and 5 genes.
The model file names no subsystems; reactions are grouped by the subsystem or pathway that their identifiers have in BiGG, VMH, KEGG or MetaCyc, so a group may be only a fragment of its pathway.

reaction | equation | compartment | EC | gene rule | PMID
BETALDHx: Betaine-aldehyde dehydrogenase | Betaine aldehyde + H2O + Nicotinamide adenine dinucleotide => Glycine betaine + 2 H+ + Nicotinamide adenine dinucleotide - reduced | cytosol | 1.2.1.8 | WP_019381319.1 or WP_019382093.1 | -
CYS: L-cysteine | Hydrogen sulfide + L-Serine => L-Cysteine + H2O | cytosol | 4.2.1.22 | WP_019380372.1 | -
GCCa: Glycine-cleavage complex | Glycine + H+ + Lipoylprotein => CO2 + S Aminomethyldihydrolipoylprotein | cytosol | 1.4.4.2 | WP_009332921.1 and WP_019380182.1 | -

Genes: WP_019381319.1, WP_019382093.1, WP_019380372.1, WP_009332921.1, WP_019380182.1